Target: Spdya
Organism: Mus musculus (translated from human by orthology)
Evidence: text mining, prediction, high-throughput screens or automatic expansion of pathway diagrams; not curated as such by hand
Identifier: Q5IBH7
Protein name: Speedy protein A

Text-mined or predicted regulation:
- Transcription factors without a cited paper, each regulates transcription of Spdya: Ctcf, E2f1, E2f4, Fos, Gata3, Stat1 [PAZAR, DoRothEA confidence D]